Organism: Rubripirellula tenax. Proteins placed by automatic annotation (unreviewed entries).

Sub-pathway: FAD from FMN
Step 1 of 1: FAD synthase (EC 2.7.7.2); riboflavin kinase (EC 2.7.1.26). Genes: ribF (Poly51_21720, A0A5C6FGT4)
  FMN + ATP + H(+) = FAD + diphosphate [RHEA:17237]
  riboflavin + ATP = FMN + ADP + H(+) [RHEA:14357]

Pathway: FAD biosynthesis (cofactor biosynthesis) in Rubripirellula tenax.
